One subsystem of 16bestgem Saccharina latissima FEMALE, a genome-scale metabolic model of Saccharina latissima: 4 reactions and 5 genes.

reaction | equation | compartment | EC | gene rule | PMID
Nicotinate D-ribonucleotide:pyrophosphate phosphoribosyltransferase | ATP + H2O + nicotinate + 5-phospho-α-D-ribose 1-diphosphate => β-nicotinate D-ribonucleotide + diphosphate + ADP + phosphate | cytosol | - | S_latissima_F_contig613_13963_1 | -
nicotinate-nucleotide adenylyltransferase | β-nicotinate D-ribonucleotide + ATP + H+ => nicotinate adenine dinucleotide + diphosphate | cytosol | - | (S_latissima_F_contig2738_8534_1) or (S_latissima_F_contig1467_3374_1) or (S_latissima_F_contig255_7989_1) | -
Deamido-NAD+:L-glutamine amido-ligase (AMP-forming) | ATP + nicotinate adenine dinucleotide + L-glutamine + H2O => H+ + L-glutamate + AMP + diphosphate + NAD+ | cytosol | - | S_latissima_F_contig125_1905_1 | -
NAD+ synthase | ammonium + ATP + nicotinate adenine dinucleotide => H+ + AMP + diphosphate + NAD+ | cytosol | - | S_latissima_F_contig125_1905_1 | -

Genes: S_latissima_F_contig125_1905_1, S_latissima_F_contig2738_8534_1, S_latissima_F_contig1467_3374_1, S_latissima_F_contig255_7989_1, S_latissima_F_contig613_13963_1

Subsystem: NAD salvage pathway I (PNC VI cycle)